# Coenzyme metabolism > coenzyme A biosynthesis > pantothenate biosynthesis > pantoate:beta-alanine ligase

Organism: Davidia involucrata
Source: MapMan bin assignment (PLAZA 5.0)

Genes assigned to this bin (1):
- Dinv04663

Identifier: 7.4.1.2
Parent bin: Coenzyme metabolism > coenzyme A biosynthesis > pantothenate biosynthesis
